AGORA2 Bifidobacterium adolescentis ERR1203960: Bile acid metabolism
Organism: Bifidobacterium adolescentis ERR1203960
8 reactions.

- glycochenodeoxycholate + H2O -> chenodeoxycholate + Glycine + H+ in the extracellular space. Glycochenodeoxycholate hydrolysis by bile salt hydrolase (EC 3.5.1.24), no gene assigned.
- glycocholate + H2O -> Cholate + Glycine + H+ in the extracellular space. Glycocholate hydrolysis by bile salt hydrolase (EC 3.5.1.24), no gene assigned.
- Glycodeoxycholic Acid + H2O -> deoxycholic acid + Glycine + H+ in the extracellular space. Glycodeoxycholate hydrolysis by bile salt hydrolase (EC 3.5.1.24), no gene assigned.
- glycolithocholate + H2O -> lithocholate + Glycine in the extracellular space. Glycolithocholate hydrolysis by bile salt hydrolase (EC 3.5.1.24), no gene assigned.
- H2O + taurochenodeoxycholate -> chenodeoxycholate + H+ + Taurine in the extracellular space. Taurochenodeoxycholate hydrolysis by bile salt hydrolase (EC 3.5.1.24, EC 3.5.1.74), no gene assigned.
- H2O + taurocholate -> Cholate + H+ + Taurine in the extracellular space. Taurocholate hydrolysis by bile salt hydrolase (EC 3.5.1.24), no gene assigned.
- H2O + Taurodeoxycholic acid -> deoxycholic acid + Taurine in the extracellular space. Taurodeoxycholate hydrolysis by bile salt hydrolase (EC 3.5.1.24), no gene assigned.
- taurolithocholate + H2O -> lithocholate + Taurine in the extracellular space. Taurolithocholate hydrolysis by bile salt hydrolase (EC 3.5.1.24), no gene assigned.